PpGpp biosynthesis in Sinomonas humi

Class: Purine metabolism. Proteins placed by automatic annotation (unreviewed entries).

Sub-pathway: ppGpp from GTP
Step 1 of 2: GTP diphosphokinase (EC 2.7.6.5). Genes: LK10_06290 (A0A0B2ALF7)
  GTP + ATP = guanosine 3'-diphosphate 5'-triphosphate + AMP [RHEA:22088]
